Pathway: Arginine and proline metabolism - Corynebacterium macclintockiae
KEGG pathway cmal00330
Organism: Corynebacterium macclintockiae (Prokaryotes > Bacteria > Actinomycetota > Corynebacterium)
The steps and any description are KEGG's general ones. This genome's genes are matched to them by orthology.
Only part of this genome's gene assignments is listed here.
Class: Metabolism > Amino acid metabolism

[Proline biosynthesis, glutamate => proline (module M00015, partly present)]
Step 1: L-Glutamate => L-Glutamyl 5-phosphate. ATP + L-Glutamate <=> ADP + L-Glutamyl 5-phosphate (R00239, EC 2.7.2.11). Catalysed by glutamate 5-kinase: proB (ACMX9P_07860).
Step 2: L-Glutamyl 5-phosphate => L-Glutamate 5-semialdehyde. Reaction R03313.
Step 3: L-Glutamate 5-semialdehyde <=> (S)-1-Pyrroline-5-carboxylate. L-Glutamate 5-semialdehyde <=> (S)-1-Pyrroline-5-carboxylate + H2O (R03314). Non-enzymatic.
Step 4: (S)-1-Pyrroline-5-carboxylate <=> L-Proline. L-Proline + NADP+ <=> (S)-1-Pyrroline-5-carboxylate + NADPH + H+ (R01251, EC 1.5.1.2). Catalysed by pyrroline-5-carboxylate reductase: proC (ACMX9P_00775).

[Further reactions]
- (S)-1-Pyrroline-5-carboxylate <=> L-Proline. L-Proline + NAD+ <=> (S)-1-Pyrroline-5-carboxylate + NADH + H+ (R01248, EC 1.5.1.2). Catalysed by pyrroline-5-carboxylate reductase: proC.
- L-1-Pyrroline-3-hydroxy-5-carboxylate => Hydroxyproline. Hydroxyproline + NAD+ <=> L-1-Pyrroline-3-hydroxy-5-carboxylate + NADH + H+ (R03291, EC 1.5.1.2). Catalysed by pyrroline-5-carboxylate reductase: proC.
- L-1-Pyrroline-3-hydroxy-5-carboxylate => Hydroxyproline. Hydroxyproline + NADP+ <=> L-1-Pyrroline-3-hydroxy-5-carboxylate + NADPH + H+ (R03293, EC 1.5.1.2). Catalysed by pyrroline-5-carboxylate reductase: proC.
